MapMan bin: Cytoskeleton organisation > actin and tubulin folding > CCT chaperonin folding complex > subunit beta (CCT2)
Species: Tarenaya hassleriana
Database: MapMan bin assignment (PLAZA 5.0)
Identifier: 20.3.1.2
Parent bin: Cytoskeleton organisation > actin and tubulin folding > CCT chaperonin folding complex

Genes assigned to this bin (3):
- THA.LOC104816947
- THA.LOC104800468
- THA.LOC104826462
